Phenylacetate degradation in Streptomyces kasugaensis

Class: Aromatic compound metabolism. Proteins placed by automatic annotation (unreviewed entries).

Member: phenylacetate--CoA ligase (EC 6.2.1.30). Genes: paaF (EYS09_08255, A0A4Q9HY21)
  2-phenylacetate + ATP + CoA = phenylacetyl-CoA + AMP + diphosphate [RHEA:20956]
